KBase model GCF_000196515.1: Starch and sucrose metabolism
Organism: 'Nostoc azollae' 0708
8 reactions and 6 genes.
The model file names no subsystems; reactions are grouped by the subsystem or pathway that their identifiers have in BiGG, VMH, KEGG or MetaCyc, so a group may be only a fragment of its pathway.

1. ATP:alpha-D-glucose-1-phosphate adenylyltransferase, EC 2.7.7.27
   ATP + Glucose-1-phosphate <-> PPi + ADPglucose  (cytosol)
   Genes: AAZO_RS22015
   KEGG R00948

2. alpha,alpha-Trehalose:orthophosphate beta-D-glucosyltransferase, EC 2.4.1.64
   Phosphate + TRHL <-> D-Glucose + beta-D-Glucose 1-phosphate  (cytosol)
   Genes: AAZO_RS00980
   KEGG R06053

3. Amylomaltase (maltotetraose), EC 2.4.1.25, 2.4.1.8, 3.2.1.20
   Maltose + Maltotetraose <-> D-Glucose + Maltopentaose  (cytosol)
   Genes: AAZO_RS05735

4. Maltose:phosphate 1-beta-D-glucosyltransferase, EC 2.4.1.8
   Phosphate + Maltose <-> D-Glucose + beta-D-Glucose 1-phosphate  (cytosol)
   Genes: AAZO_RS00980
   KEGG R06040

5. Amylomaltase (maltopentaose), EC 2.4.1.25, 2.4.1.8, 3.2.1.20
   Maltose + Maltopentaose <-> D-Glucose + Maltohexaose  (cytosol)
   Genes: AAZO_RS05735

6. Amylomaltase (maltotriose), EC 2.4.1.25, 2.4.1.8, 3.2.1.20
   Maltose + Amylotriose <-> D-Glucose + Maltotetraose  (cytosol)
   Genes: AAZO_RS05735

7. beta-D-Glucose 1-phosphate 1,6-phosphomutase, EC 5.4.2.6
   beta-D-Glucose 1-phosphate <-> beta-D-Glucose 6-phosphate  (cytosol)
   Genes: AAZO_RS21130 and AAZO_RS06960
   KEGG R02728

8. CTP:alpha-D-glucose-1-phosphate cytidylyltransferase, EC 2.7.7.33
   CTP + Glucose-1-phosphate <-> PPi + CDP-glucose  (cytosol)
   Genes: AAZO_RS14930
   KEGG R00956